L-cysteine biosynthesis in Spiribacter vilamensis

Class: Amino-acid biosynthesis. Proteins placed by automatic annotation (unreviewed entries).

Sub-pathway: L-cysteine from L-serine
Step 2 of 2: cysteine synthase (EC 2.5.1.47). Genes: EV698_0826 (A0A4V2GJ22)
  O-acetyl-L-serine + hydrogen sulfide = L-cysteine + acetate [RHEA:14829]
